AGORA2 Haemophilus pittmaniae HK 85: Glutamate metabolism
Organism: Haemophilus pittmaniae HK 85
5 reactions and 3 genes.
Reactions are grouped by the subsystem they have in other AGORA2 strains.

1. glutamate racemase (GLUR), EC 5.1.1.3
   D-Glutamate <=> L-glutamate  (cytoplasm)

2. Glutamine Synthetase (GLNS), EC 6.3.1.2
   ATP + L-glutamate + Ammonium => ADP + L-glutamine + H+ + phosphate  (cytoplasm)
   Genes: HMPREF9952_RS01350

3. glutamate dehydrogenase (NADP) (GLUDy), EC 1.4.1.4
   L-glutamate + H2O + NADP+ <=> 2-Oxoglutarate + H+ + NADPH + Ammonium  (cytoplasm)
   Genes: HMPREF9952_RS06680

4. 1-pyrroline-5-carboxylate dehydrogenase (P5CD), EC 1.5.1.12
   1-Pyrroline-5-carboxylate + 2 H2O + NAD+ => L-glutamate + H+ + NADH  (cytoplasm)
   Genes: HMPREF9952_RS03315

5. 1-pyrroline-5-carboxylate dehydrogenase (PUTA3), EC 1.5.1.12
   L-Glutamate 5-semialdehyde + H2O + NAD+ => L-glutamate + 2 H+ + NADH  (cytoplasm)
   Genes: HMPREF9952_RS03315